# Biosynthesis of unsaturated fatty acids - Chanodichthys erythropterus (predatory carp)
KEGG pathway cery01040
Organism: Chanodichthys erythropterus (predatory carp) (Eukaryotes > Animals > Fishes > Cypriniformes)
Derived from the reference map by orthology, which does not show that the pathway is active here.
Class: Metabolism > Lipid metabolism

## beta-Oxidation, peroxisome, VLCFA (module M00861, complete in this genome)
1. (6Z,9Z,12Z,15Z,18Z,21Z)-Tetracosahexaenoyl-CoA => (2E,6Z,9Z,12Z,15Z,18Z,21Z)-Tetracosaheptaenoyl-CoA. (6Z,9Z,12Z,15Z,18Z,21Z)-Tetracosahexaenoyl-CoA + Oxygen <=> (2E,6Z,9Z,12Z,15Z,18Z,21Z)-Tetracosaheptaenoyl-CoA + Hydrogen peroxide (R07934, EC 1.3.3.6). Catalysed by acyl-CoA oxidase: acox1 (137011014), acox3 (137031164).
2. (2E,6Z,9Z,12Z,15Z,18Z,21Z)-Tetracosaheptaenoyl-CoA => (3R,6Z,9Z,12Z,15Z,18Z,21Z)-3-Hydroxytetracosahexaenoyl-CoA. (3R,6Z,9Z,12Z,15Z,18Z,21Z)-3-Hydroxytetracosahexaenoyl-CoA <=> (2E,6Z,9Z,12Z,15Z,18Z,21Z)-Tetracosaheptaenoyl-CoA + H2O (R07935, EC 4.2.1.119). Catalysed by (3R)-3-hydroxyacyl-CoA dehydrogenase / 3a,7a,12a-trihydroxy-5b-cholest-24-enoyl-CoA hydratase / enoyl-CoA hydratase 2: hsd17b4 (137026767).
3. (3R,6Z,9Z,12Z,15Z,18Z,21Z)-3-Hydroxytetracosahexaenoyl-CoA => (6Z,9Z,12Z,15Z,18Z,21Z)-3-Oxotetracosahexaenoyl-CoA. (3R,6Z,9Z,12Z,15Z,18Z,21Z)-3-Hydroxytetracosahexaenoyl-CoA + NAD+ <=> (6Z,9Z,12Z,15Z,18Z,21Z)-3-Oxotetracosahexaenoyl-CoA + NADH + H+ (R07936, EC 1.1.1.-). Catalysed by (3R)-3-hydroxyacyl-CoA dehydrogenase / 3a,7a,12a-trihydroxy-5b-cholest-24-enoyl-CoA hydratase / enoyl-CoA hydratase 2: hsd17b4.
4. (6Z,9Z,12Z,15Z,18Z,21Z)-3-Oxotetracosahexaenoyl-CoA => (4Z,7Z,10Z,13Z,16Z,19Z)-Docosahexaenoyl-CoA. (4Z,7Z,10Z,13Z,16Z,19Z)-Docosahexaenoyl-CoA + Acetyl-CoA <=> CoA + (6Z,9Z,12Z,15Z,18Z,21Z)-3-Oxotetracosahexaenoyl-CoA (R07937, EC 2.3.1.16, 2.3.1.176). Catalysed by acetyl-CoA acyltransferase 1: acaa1 (137013947); sterol carrier protein 2: scp2a (137002543).
5. New starting compound: (6Z,9Z,12Z,15Z,18Z)-Tetracosapentaenoyl-CoA => (2E,6Z,9Z,12Z,15Z,18Z)-Tetracosahexaenoyl-CoA. (6Z,9Z,12Z,15Z,18Z)-Tetracosapentaenoyl-CoA + Oxygen <=> (2E,6Z,9Z,12Z,15Z,18Z)-Tetracosahexaenoyl-CoA + Hydrogen peroxide (R07950, EC 1.3.3.6). Catalysed by acyl-CoA oxidase: acox1, acox3.
6. (2E,6Z,9Z,12Z,15Z,18Z)-Tetracosahexaenoyl-CoA => (3R,6Z,9Z,12Z,15Z,18Z)-3-Hydroxytetracosapentaenoyl-CoA. (3R,6Z,9Z,12Z,15Z,18Z)-3-Hydroxytetracosapentaenoyl-CoA <=> (2E,6Z,9Z,12Z,15Z,18Z)-Tetracosahexaenoyl-CoA + H2O (R07951, EC 4.2.1.119). Catalysed by (3R)-3-hydroxyacyl-CoA dehydrogenase / 3a,7a,12a-trihydroxy-5b-cholest-24-enoyl-CoA hydratase / enoyl-CoA hydratase 2: hsd17b4.
7. (3R,6Z,9Z,12Z,15Z,18Z)-3-Hydroxytetracosapentaenoyl-CoA => (6Z,9Z,12Z,15Z,18Z)-3-Oxotetracosapentaenoyl-CoA. (3R,6Z,9Z,12Z,15Z,18Z)-3-Hydroxytetracosapentaenoyl-CoA + NAD+ <=> (6Z,9Z,12Z,15Z,18Z)-3-Oxotetracosapentaenoyl-CoA + NADH + H+ (R07952, EC 1.1.1.-). Catalysed by (3R)-3-hydroxyacyl-CoA dehydrogenase / 3a,7a,12a-trihydroxy-5b-cholest-24-enoyl-CoA hydratase / enoyl-CoA hydratase 2: hsd17b4.
8. (6Z,9Z,12Z,15Z,18Z)-3-Oxotetracosapentaenoyl-CoA => (4Z,7Z,10Z,13Z,16Z)-Docosapentaenoyl-CoA. (4Z,7Z,10Z,13Z,16Z)-Docosapentaenoyl-CoA + Acetyl-CoA <=> CoA + (6Z,9Z,12Z,15Z,18Z)-3-Oxotetracosapentaenoyl-CoA (R07953, EC 2.3.1.16, 2.3.1.176). Catalysed by acetyl-CoA acyltransferase 1: acaa1; sterol carrier protein 2: scp2a.

## Further reactions
- (4Z,7Z,10Z,13Z,16Z,19Z)-Docosahexaenoyl-CoA => (4Z,7Z,10Z,13Z,16Z,19Z)-Docosahexaenoic acid. (4Z,7Z,10Z,13Z,16Z,19Z)-Docosahexaenoyl-CoA + H2O <=> CoA + (4Z,7Z,10Z,13Z,16Z,19Z)-Docosahexaenoic acid (R08180, EC 3.1.2.2). Catalysed by acyl-coenzyme A thioesterase 1/2/4: 137018413.
- Palmitoyl-CoA => Hexadecanoic acid. Palmitoyl-CoA + H2O <=> CoA + Hexadecanoic acid (R01274, EC 3.1.2.2). Catalysed by acyl-coenzyme A thioesterase 1/2/4: 137018413; acyl-coenzyme A thioesterase 7: acot7 (137027299).
- Palmitoyl-CoA => 3-Oxostearoyl-CoA + CO2 + CoA. Malonyl-CoA + Palmitoyl-CoA <=> 3-Oxostearoyl-CoA + CoA + CO2 (R07758, EC 2.3.1.199). Catalysed by elongation of very long chain fatty acids protein 6: elovl6l (137020026), elovl6 (137021436).
- 3-Oxostearoyl-CoA + NADPH + H+ => NADP+ + 3-Hydroxyoctadecanoyl-CoA. 3-Oxostearoyl-CoA + NADPH + H+ <=> 3-Hydroxyoctadecanoyl-CoA + NADP+ (R07759, EC 1.1.1.330). Catalysed by 17beta-estradiol 17-dehydrogenase / very-long-chain 3-oxoacyl-CoA reductase: hsd17b12a (137014985), hsd17b12b (137030312), hsd20b2 (137033666).
- 3-Hydroxyoctadecanoyl-CoA => (2E)-Octadecenoyl-CoA. 3-Hydroxyoctadecanoyl-CoA <=> (2E)-Octadecenoyl-CoA + H2O (R07760, EC 4.2.1.134). Catalysed by very-long-chain (3R)-3-hydroxyacyl-CoA dehydratase: hacd3 (137023348), hacd4 (137029906), hacd1 (137031006), hacd2 (137035728).
- NADPH + H+ + (2E)-Octadecenoyl-CoA => Stearoyl-CoA. (2E)-Octadecenoyl-CoA + NADPH + H+ <=> Stearoyl-CoA + NADP+ (R07761, EC 1.3.1.93). Catalysed by very-long-chain enoyl-CoA reductase: tecrl2b (137003616), tecrl2a (137014310), tecra (137017310), tecrb (137033193).
- Stearoyl-CoA => Oleoyl-CoA. Stearoyl-CoA + 2 Ferrocytochrome b5 + Oxygen + 2 H+ <=> Oleoyl-CoA + 2 Ferricytochrome b5 + 2 H2O (R02222, EC 1.14.19.1). Catalysed by stearoyl-CoA desaturase (Delta-9 desaturase): scd (137007402), scdb (137020099).
- Oleoyl-CoA => (9Z)-Octadecenoic acid. Oleoyl-CoA + H2O <=> CoA + (9Z)-Octadecenoic acid (R08176, EC 3.1.2.2). Catalysed by acyl-coenzyme A thioesterase 1/2/4: 137018413; acyl-coenzyme A thioesterase 7: acot7.
- Linoleoyl-CoA => gamma-Linolenoyl-CoA. Linoleoyl-CoA + 2 Ferrocytochrome b5 + Oxygen + 2 H+ <=> gamma-Linolenoyl-CoA + 2 Ferricytochrome b5 + 2 H2O (R03814, EC 1.14.19.3). Catalysed by acyl-CoA 6-desaturase (Delta-6 desaturase): fads2 (137015406).
- gamma-Linolenoyl-CoA => (6Z,9Z,12Z)-Octadecatrienoic acid. gamma-Linolenoyl-CoA + H2O <=> CoA + (6Z,9Z,12Z)-Octadecatrienoic acid (R08181, EC 3.1.2.2). Catalysed by acyl-coenzyme A thioesterase 1/2/4: 137018413; acyl-coenzyme A thioesterase 7: acot7.
- Linoleoyl-CoA => Linoleate. Linoleoyl-CoA + H2O <=> CoA + Linoleate (R08177, EC 3.1.2.2). Catalysed by acyl-coenzyme A thioesterase 1/2/4: 137018413; acyl-coenzyme A thioesterase 7: acot7.
- (9Z,12Z,15Z)-Octadecatrienoyl-CoA => (6Z,9Z,12Z,15Z)-Octadecatetraenoyl-CoA. (9Z,12Z,15Z)-Octadecatrienoyl-CoA + 2 Ferrocytochrome b5 + Oxygen + 2 H+ <=> (6Z,9Z,12Z,15Z)-Octadecatetraenoyl-CoA + 2 Ferricytochrome b5 + 2 H2O (R07933, EC 1.14.19.3). Catalysed by acyl-CoA 6-desaturase (Delta-6 desaturase): fads2.
- (9Z,12Z,15Z)-Octadecatrienoyl-CoA => (9Z,12Z,15Z)-Octadecatrienoic acid. (9Z,12Z,15Z)-Octadecatrienoyl-CoA + H2O <=> CoA + (9Z,12Z,15Z)-Octadecatrienoic acid (R08178, EC 3.1.2.2). Catalysed by acyl-coenzyme A thioesterase 1/2/4: 137018413; acyl-coenzyme A thioesterase 7: acot7.
- Oleoyl-CoA => (6Z,9Z)-Octadecadienoyl-CoA. Oleoyl-CoA + 2 Ferrocytochrome b5 + Oxygen + 2 H+ <=> (6Z,9Z)-Octadecadienoyl-CoA + 2 Ferricytochrome b5 + 2 H2O (R12167, EC 1.14.19.3). Catalysed by acyl-CoA 6-desaturase (Delta-6 desaturase): fads2.
- Stearoyl-CoA => Octadecanoic acid. Stearoyl-CoA + H2O <=> CoA + Octadecanoic acid (R08174, EC 3.1.2.2). Catalysed by acyl-coenzyme A thioesterase 1/2/4: 137018413; acyl-coenzyme A thioesterase 7: acot7.
- Eicosanoyl-CoA => Icosanoic acid. Eicosanoyl-CoA + H2O <=> CoA + Icosanoic acid (R08175, EC 3.1.2.2). Catalysed by acyl-coenzyme A thioesterase 1/2/4: 137018413.
- (9Z,12Z,15Z,18Z,21Z)-Tetracosapentaenoyl-CoA => (6Z,9Z,12Z,15Z,18Z,21Z)-Tetracosahexaenoyl-CoA. (9Z,12Z,15Z,18Z,21Z)-Tetracosapentaenoyl-CoA + 2 Ferrocytochrome b5 + Oxygen + 2 H+ <=> (6Z,9Z,12Z,15Z,18Z,21Z)-Tetracosahexaenoyl-CoA + 2 Ferricytochrome b5 + 2 H2O (R11110, EC 1.14.19.3). Catalysed by acyl-CoA 6-desaturase (Delta-6 desaturase): fads2.
- (9Z,12Z,15Z,18Z)-Tetracosatetraenoyl-CoA => (6Z,9Z,12Z,15Z,18Z)-Tetracosapentaenoyl-CoA. (9Z,12Z,15Z,18Z)-Tetracosatetraenoyl-CoA + 2 Ferrocytochrome b5 + Oxygen + 2 H+ <=> (6Z,9Z,12Z,15Z,18Z)-Tetracosapentaenoyl-CoA + 2 Ferricytochrome b5 + 2 H2O (R11111, EC 1.14.19.3). Catalysed by acyl-CoA 6-desaturase (Delta-6 desaturase): fads2.
- Icosenoyl-CoA => (8Z,11Z)-Icosadienoyl-CoA. Icosenoyl-CoA + 2 Ferrocytochrome b5 + Oxygen + 2 H+ <=> (8Z,11Z)-Icosadienoyl-CoA + 2 Ferricytochrome b5 + 2 H2O (R12168, EC 1.14.19.3). Catalysed by acyl-CoA 6-desaturase (Delta-6 desaturase): fads2.
- (11Z,14Z,17Z)-Icosatrienoyl-CoA => (8Z,11Z,14Z,17Z)-Icosatetraenoyl-CoA. (11Z,14Z,17Z)-Icosatrienoyl-CoA + 2 Ferrocytochrome b5 + Oxygen + 2 H+ <=> (8Z,11Z,14Z,17Z)-Icosatetraenoyl-CoA + 2 Ferricytochrome b5 + 2 H2O (R12170, EC 1.14.19.3). Catalysed by acyl-CoA 6-desaturase (Delta-6 desaturase): fads2.
- (5Z,8Z,11Z,14Z,17Z)-Icosapentaenoyl-CoA => (5Z,8Z,11Z,14Z,17Z)-Icosapentaenoic acid. (5Z,8Z,11Z,14Z,17Z)-Icosapentaenoyl-CoA + H2O <=> CoA + (5Z,8Z,11Z,14Z,17Z)-Icosapentaenoic acid (R08179, EC 3.1.2.2). Catalysed by acyl-coenzyme A thioesterase 1/2/4: 137018413.
- (11Z,14Z)-Icosadienoyl-CoA => 8,11,14-Eicosatrienoyl-CoA. (11Z,14Z)-Icosadienoyl-CoA + 2 Ferrocytochrome b5 + Oxygen + 2 H+ <=> 8,11,14-Eicosatrienoyl-CoA + 2 Ferricytochrome b5 + 2 H2O (R12171, EC 1.14.19.3). Catalysed by acyl-CoA 6-desaturase (Delta-6 desaturase): fads2.
- 8,11,14-Eicosatrienoyl-CoA => Dihomo-gamma-linolenate. 8,11,14-Eicosatrienoyl-CoA + H2O <=> CoA + Dihomo-gamma-linolenate (R08182, EC 3.1.2.2). Catalysed by acyl-coenzyme A thioesterase 1/2/4: 137018413.
- Arachidonyl-CoA => Arachidonate. Arachidonyl-CoA + H2O <=> CoA + Arachidonate (R08183, EC 3.1.2.2). Catalysed by acyl-coenzyme A thioesterase 1/2/4: 137018413.
- Palmitoyl-CoA => Sapienoyl-CoA. Palmitoyl-CoA + 2 Ferrocytochrome b5 + Oxygen + 2 H+ <=> Sapienoyl-CoA + 2 Ferricytochrome b5 + 2 H2O (R12172, EC 1.14.19.3). Catalysed by acyl-CoA 6-desaturase (Delta-6 desaturase): fads2.
- Palmitoyl-CoA => Palmitoleoyl-CoA. Palmitoyl-CoA + 2 Ferrocytochrome b5 + Oxygen + 2 H+ <=> Palmitoleoyl-CoA + 2 Ferricytochrome b5 + 2 H2O (R12173, EC 1.14.19.1). Catalysed by stearoyl-CoA desaturase (Delta-9 desaturase): scd, scdb.

## Other genes on the map
- elovl2 (137013961): elongation of very long chain fatty acids protein 2 [K10205; EC 2.3.1.199]
- elovl5 (137020805): elongation of very long chain fatty acids protein 5 [K10244; EC 2.3.1.199]
- elovl1a (137002733): elongation of very long chain fatty acids protein 1 [K10247; EC 2.3.1.199]
- elovl1b (137021665): elongation of very long chain fatty acids protein 1 [K10247; EC 2.3.1.199]
- elovl8a (137002479): elongation of very long chain fatty acids protein 4 [K10249; EC 2.3.1.199]
- elovl4b (137008710): elongation of very long chain fatty acids protein 4 [K10249; EC 2.3.1.199]
- elovl8b (137026962): elongation of very long chain fatty acids protein 4 [K10249; EC 2.3.1.199]
- elovl4a (137030047): elongation of very long chain fatty acids protein 4 [K10249; EC 2.3.1.199]
- elovl7a (137026299): elongation of very long chain fatty acids protein 7 [K10250; EC 2.3.1.199]
- elovl7b (137029353): elongation of very long chain fatty acids protein 7 [K10250; EC 2.3.1.199]

## Modules complete in this genome
- Fatty acid elongation in endoplasmic reticulum (M00415)
- beta-Oxidation, peroxisome, VLCFA (M00861)
